L-arginine biosynthesis in Lachancea lanzarotensis

Class: Amino-acid biosynthesis. Proteins placed by automatic annotation (unreviewed entries).

Sub-pathway: L-arginine from L-ornithine and carbamoyl phosphate
Step 3 of 3: argininosuccinate lyase (EC 4.3.2.1). Genes: LALA0_S15e01508g (A0A0C7NGV6)
  2-(N(omega)-L-arginino)succinate = fumarate + L-arginine [RHEA:24020]

Sub-pathway: N(2)-acetyl-L-ornithine from L-glutamate
Step 1 of 4: amino-acid N-acetyltransferase (EC 2.3.1.1). Genes: LALA0_S10e04544g (A0A0C7NER7)
  L-glutamate + acetyl-CoA = N-acetyl-L-glutamate + CoA + H(+) [RHEA:24292]
Step 1 of 4: amino-acid N-acetyltransferase (EC 2.3.1.1); glutamate N-acetyltransferase (EC 2.3.1.35). Genes: LALA0_S06e03994g (A0A0C7N895)
  L-glutamate + acetyl-CoA = N-acetyl-L-glutamate + CoA + H(+) [RHEA:24292]
  N(2)-acetyl-L-ornithine + L-glutamate = N-acetyl-L-glutamate + L-ornithine [RHEA:15349]

Not placed at a step:
Other members. Genes: LALA0_S01e02520g (A0A0C7N0Q3), LALA0_S13e02234g (A0A0C7NEF2), LALA0_S12e01024g (A0A0C7NFR6)
